# Pantothenate and CoA biosynthesis - Comamonas sp. B21-038
KEGG pathway comb00770
Organism: Comamonas sp. B21-038 (Prokaryotes > Bacteria > Betaproteobacteria > Comamonas)
Derived from the reference map by orthology, which does not show that the pathway is active here.
Only part of this genome's gene assignments is listed here.
Class: Metabolism > Metabolism of cofactors and vitamins

[Reactions]
- Pantetheine 4'-phosphate <=> Dephospho-CoA. ATP + Pantetheine 4'-phosphate <=> Diphosphate + Dephospho-CoA (R03035, EC 2.7.7.3). Catalysed by pantetheine-phosphate adenylyltransferase: coaD (MJ205_15315).
- L-Valine <=> 3-Methyl-2-oxobutanoic acid. L-Valine + 2-Oxoglutarate <=> 3-Methyl-2-oxobutanoic acid + L-Glutamate (R01214, EC 2.6.1.42). Catalysed by branched-chain amino acid aminotransferase: MJ205_20675.
- (R)-Pantoate + beta-Alanine => Pantothenate. ATP + (R)-Pantoate + beta-Alanine <=> AMP + Diphosphate + Pantothenate (R02473, EC 6.3.2.1). Catalysed by pantoate--beta-alanine ligase: panC (MJ205_21910).
- Dephospho-CoA => CoA. ATP + Dephospho-CoA <=> ADP + CoA (R00130, EC 2.7.1.24). Catalysed by dephospho-CoA kinase: coaE (MJ205_01050).
- CoA + Apo-[acyl-carrier protein] => Acyl-carrier protein + Adenosine 3',5'-bisphosphate. CoA + Apo-[acyl-carrier protein] <=> Adenosine 3',5'-bisphosphate + Acyl-carrier protein (R01625, EC 2.7.8.7). Catalysed by holo-[acyl-carrier protein] synthase: acpS (MJ205_14955).
- Pyruvate => (S)-2-Acetolactate. (S)-2-Acetolactate + CO2 <=> 2 Pyruvate (R00226, EC 2.2.1.6). Catalysed by acetolactate synthase I/II/III large subunit: MJ205_02190, MJ205_12435; acetolactate synthase I/III small subunit: ilvN (MJ205_12430).
- (S)-2-Acetolactate => (R)-2,3-Dihydroxy-3-methylbutanoate. (R)-2,3-Dihydroxy-3-methylbutanoate + NADP+ <=> (S)-2-Acetolactate + NADPH + H+ (R04439, EC 1.1.1.86). Catalysed by ketol-acid reductoisomerase: ilvC (MJ205_12425).
- (R)-2,3-Dihydroxy-3-methylbutanoate => 3-Methyl-2-oxobutanoic acid. (R)-2,3-Dihydroxy-3-methylbutanoate <=> 3-Methyl-2-oxobutanoic acid + H2O (R04441, EC 4.2.1.9). Catalysed by dihydroxy-acid dehydratase: ilvD (MJ205_14015).
- 5,6-Dihydrouracil <=> Uracil. 5,6-Dihydrouracil + NAD+ <=> Uracil + NADH + H+ (R00977, EC 1.3.1.1). Catalysed by dihydropyrimidine dehydrogenase (NAD+) subunit PreA: preA (MJ205_16005).
- 5,6-Dihydrouracil => 3-Ureidopropionate. 5,6-Dihydrouracil + H2O <=> 3-Ureidopropionate (R02269, EC 3.5.2.2). Catalysed by dihydropyrimidinase: hydA (MJ205_08400), hydA (MJ205_15995).

[Modules complete in this genome]
- Valine/isoleucine biosynthesis, pyruvate => valine / 2-oxobutanoate => isoleucine (M00019)
- Pyrimidine degradation, uracil => beta-alanine, thymine => 3-aminoisobutanoate (M00046)
- Coenzyme A biosynthesis, pantothenate => CoA (M00120)
